Pantothenate and CoA biosynthesis - Acinetobacter oleivorans
KEGG pathway acd00770
Organism: Acinetobacter oleivorans (Prokaryotes > Bacteria > other Gammaproteobacteria > Acinetobacter)
Genes are placed on KEGG's reference pathway by orthology. The organism may not use every step.
Class: Metabolism > Metabolism of cofactors and vitamins

Coenzyme A biosynthesis, pantothenate => CoA (module M00120, complete in this genome):
1) Pantothenate => D-4'-Phosphopantothenate. ATP + Pantothenate <=> ADP + D-4'-Phosphopantothenate (R03018, EC 2.7.1.33). Catalysed by type III pantothenate kinase: AOLE_15695.
2) D-4'-Phosphopantothenate => (R)-4'-Phosphopantothenoyl-L-cysteine. CTP + D-4'-Phosphopantothenate + L-Cysteine <=> CMP + Diphosphate + (R)-4'-Phosphopantothenoyl-L-cysteine (R04231, EC 6.3.2.5). Catalysed by phosphopantothenoylcysteine decarboxylase / phosphopantothenate---cysteine ligase: AOLE_02650.
3) (R)-4'-Phosphopantothenoyl-L-cysteine => Pantetheine 4'-phosphate. (R)-4'-Phosphopantothenoyl-L-cysteine <=> Pantetheine 4'-phosphate + CO2 (R03269, EC 4.1.1.36). Catalysed by phosphopantothenoylcysteine decarboxylase / phosphopantothenate---cysteine ligase: AOLE_02650.
4) Pantetheine 4'-phosphate <=> Dephospho-CoA. ATP + Pantetheine 4'-phosphate <=> Diphosphate + Dephospho-CoA (R03035, EC 2.7.7.3). Catalysed by pantetheine-phosphate adenylyltransferase: coaD (AOLE_15465).
5) Dephospho-CoA => CoA. ATP + Dephospho-CoA <=> ADP + CoA (R00130, EC 2.7.1.24). Catalysed by dephospho-CoA kinase: coaE (AOLE_17800).

Pantothenate biosynthesis, valine/L-aspartate => pantothenate (module M00119, partly present):
1) L-Valine <=> 3-Methyl-2-oxobutanoic acid. L-Valine + 2-Oxoglutarate <=> 3-Methyl-2-oxobutanoic acid + L-Glutamate (R01214, EC 2.6.1.42). Catalysed by branched-chain amino acid aminotransferase: AOLE_02705.
2) 3-Methyl-2-oxobutanoic acid => 2-Dehydropantoate. 5,10-Methylenetetrahydrofolate + 3-Methyl-2-oxobutanoic acid + H2O <=> Tetrahydrofolate + 2-Dehydropantoate (R01226, EC 2.1.2.11). Catalysed by 3-methyl-2-oxobutanoate hydroxymethyltransferase: panB (AOLE_16535).
3) 2-Dehydropantoate <=> (R)-Pantoate. Reaction R02472. No gene is listed for this step.
4) New starting compound: L-Aspartate => beta-Alanine. L-Aspartate <=> beta-Alanine + CO2 (R00489, EC 4.1.1.11). Catalysed by aspartate 1-decarboxylase: AOLE_15535.
5) (R)-Pantoate + beta-Alanine => Pantothenate. ATP + (R)-Pantoate + beta-Alanine <=> AMP + Diphosphate + Pantothenate (R02473, EC 6.3.2.1). Catalysed by pantoate--beta-alanine ligase: panC (AOLE_16530).

Further reactions:
* Pantetheine 4'-phosphate <=> Dephospho-CoA. Dephospho-CoA + H2O <=> Pantetheine 4'-phosphate + AMP (R03036, EC 3.6.1.9). Catalysed by nucleoside triphosphate diphosphatase: mazG (AOLE_16555).
* CoA + Apo-[acyl-carrier protein] => Acyl-carrier protein + Adenosine 3',5'-bisphosphate. CoA + Apo-[acyl-carrier protein] <=> Adenosine 3',5'-bisphosphate + Acyl-carrier protein (R01625, EC 2.7.8.-). Catalysed by 4'-phosphopantetheinyl transferase: AOLE_16795, AOLE_18735.
* Pyruvate => (S)-2-Acetolactate. (S)-2-Acetolactate + CO2 <=> 2 Pyruvate (R00226, EC 2.2.1.6). Catalysed by acetolactate synthase I/II/III large subunit: AOLE_14555, AOLE_16720; acetolactate synthase I/III small subunit: ilvH (AOLE_16715).
* (S)-2-Acetolactate => (R)-2,3-Dihydroxy-3-methylbutanoate. (R)-2,3-Dihydroxy-3-methylbutanoate + NADP+ <=> (S)-2-Acetolactate + NADPH + H+ (R04439, EC 1.1.1.86). Catalysed by ketol-acid reductoisomerase: AOLE_16710.
* (R)-2,3-Dihydroxy-3-methylbutanoate => 3-Methyl-2-oxobutanoic acid. (R)-2,3-Dihydroxy-3-methylbutanoate <=> 3-Methyl-2-oxobutanoic acid + H2O (R04441, EC 4.2.1.9). Catalysed by dihydroxy-acid dehydratase: AOLE_00105.
* Pantetheine => Pantetheine 4'-phosphate. ATP + Pantetheine <=> ADP + Pantetheine 4'-phosphate (R02971, EC 2.7.1.33). Catalysed by type III pantothenate kinase: AOLE_15695.
* N-((R)-Pantothenoyl)-L-cysteine => (R)-4'-Phosphopantothenoyl-L-cysteine. ATP + N-((R)-Pantothenoyl)-L-cysteine <=> ADP + (R)-4'-Phosphopantothenoyl-L-cysteine (R04391, EC 2.7.1.33). Catalysed by type III pantothenate kinase: AOLE_15695.

Modules complete in this genome:
* Valine/isoleucine biosynthesis, pyruvate => valine / 2-oxobutanoate => isoleucine (M00019)
* Coenzyme A biosynthesis, pantothenate => CoA (M00120)
